One subsystem of AGORA2 Enterobacter cloacae ERR2221194, a genome-scale metabolic model of Enterobacter cloacae ERR2221194, version 2.01: 4 reactions and 7 genes.

1. 2,3-dihydroxybenzoate adenylate synthase, EC 2.7.7.58
   2,3-Dihydroxybenzoate + ATP + H+ => (2,3-Dihydroxybenzoyl)adenylate + Diphosphate  (cytosol)
   Genes: ERR2221194.contigs.RAST.CDS.2692

2. Malonate decarboxylase, EC 4.1.1.89
   Malonate + H+ => Acetate + CO2  (cytosol)
   Genes: ERR2221194.contigs.RAST.CDS.4652 and ERR2221194.contigs.RAST.CDS.4653 and ERR2221194.contigs.RAST.CDS.4649 and unknown genes and ERR2221194.contigs.RAST.CDS.4651 and unknown gene

3. NADPH protein-disulfide oxidoreductase
   NADP+ + Protein dithiol <=> H+ + NADPH + Protein disulfide  (cytosol)
   Genes: ERR2221194.contigs.RAST.CDS.3419

4. Peptide-methionine thioredoxin-disulfide S-oxidoreductase
   H2O + Peptide-L-methionine + Oxidized thioredoxin <=> Peptide-L-methionine (R)-S-oxide + Reduced thioredoxin  (cytosol)
   Genes: ERR2221194.contigs.RAST.CDS.2545

Subsystem: Others